A KEGG organism pathway
Organism: Aureococcus anophagefferens (Eukaryotes > Protists > Stramenopiles > Pelagophytes)
The steps and any description are KEGG's general ones. This genome's genes are matched to them by orthology.

Reactions
L-Methionine => S-Adenosyl-L-methionine. Orthophosphate + Diphosphate + S-Adenosyl-L-methionine <=> ATP + L-Methionine + H2O (R00177, EC 2.5.1.6). Catalysed by S-adenosylmethionine synthetase: AURANDRAFT_23508, AURANDRAFT_34401, AURANDRAFT_39248, AURANDRAFT_55209.
cis-beta-D-Glucosyl-2-hydroxycinnamate => cis-2-Hydroxycinnamate. cis-beta-D-Glucosyl-2-hydroxycinnamate + H2O <=> cis-2-Hydroxycinnamate + D-Glucose (R04998, EC 3.2.1.21). Catalysed by beta-glucosidase: AURANDRAFT_64764.

This pathway is Biosynthesis of various plant secondary metabolites - Aureococcus anophagefferens.
KEGG pathway aaf00999
Class: Metabolism > Biosynthesis of other secondary metabolites
